# D-Amino acid metabolism - Papilio machaon (common yellow swallowtail)
KEGG pathway pmac00470
Organism: Papilio machaon (common yellow swallowtail) (Eukaryotes > Animals > Insects > Lepidoptera)
The steps and any description are KEGG's general ones. This genome's genes are matched to them by orthology.
Class: Metabolism > Metabolism of other amino acids

[Reactions]
* cis-4-Hydroxy-D-proline => 1-Pyrroline-4-hydroxy-2-carboxylate. cis-4-Hydroxy-D-proline + Oxygen <=> 1-Pyrroline-4-hydroxy-2-carboxylate + Hydrogen peroxide (R04221, EC 1.4.3.3). Catalysed by D-amino-acid oxidase: Daao2 (106714654).
* D-Ornithine => 5-Amino-2-oxopentanoic acid. D-Ornithine + H2O + Oxygen <=> 5-Amino-2-oxopentanoic acid + Ammonia + Hydrogen peroxide (R02457, EC 1.4.3.3). Catalysed by D-amino-acid oxidase: Daao2.
* D-Arginine => 5-Guanidino-2-oxopentanoate. D-Arginine + H2O + Oxygen <=> 5-Guanidino-2-oxopentanoate + Ammonia + Hydrogen peroxide (R02923, EC 1.4.3.3). Catalysed by D-amino-acid oxidase: Daao2.
* D-Aspartate => Oxaloacetate. D-Aspartate + H2O + Oxygen <=> Oxaloacetate + Ammonia + Hydrogen peroxide (R00359, EC 1.4.3.1). Catalysed by D-aspartate oxidase: Daao1 (106711732).
* D-Glutamine => D-Glutamate. D-Glutamine + H2O <=> D-Glutamate + Ammonia (R01579, EC 3.5.1.2). Catalysed by glutaminase: GLS (106717645).
* D-Proline => 1-Pyrroline-2-carboxylate. D-Proline + Oxygen <=> 1-Pyrroline-2-carboxylate + Hydrogen peroxide (R02894, EC 1.4.3.3). Catalysed by D-amino-acid oxidase: Daao2.
